Pathway: Amino sugar and nucleotide sugar metabolism - Sphingomonas hengshuiensis
KEGG pathway sphi00520
Organism: Sphingomonas hengshuiensis (Prokaryotes > Bacteria > Alphaproteobacteria > Sphingomonas)
The steps and any description are KEGG's general ones. This genome's genes are matched to them by orthology.
Class: Metabolism > Carbohydrate metabolism

## UDP-MurNAc biosynthesis, Fru-6P => UDP-MurNAc (module M00995, complete in this genome)
1. D-Fructose 6-phosphate => D-Glucosamine 6-phosphate. L-Glutamine + D-Fructose 6-phosphate <=> L-Glutamate + D-Glucosamine 6-phosphate (R00768, EC 2.6.1.16). Catalysed by glutamine---fructose-6-phosphate transaminase (isomerizing): TS85_03715, TS85_08305, TS85_12560, TS85_13865.
2. D-Glucosamine 6-phosphate <=> alpha-D-Glucosamine 1-phosphate. alpha-D-Glucosamine 1-phosphate <=> D-Glucosamine 6-phosphate (R02060, EC 5.4.2.10). Catalysed by phosphoglucosamine mutase: TS85_02005.
3. alpha-D-Glucosamine 1-phosphate => N-Acetyl-alpha-D-glucosamine 1-phosphate. Acetyl-CoA + alpha-D-Glucosamine 1-phosphate <=> CoA + N-Acetyl-alpha-D-glucosamine 1-phosphate (R05332, EC 2.3.1.157). Catalysed by bifunctional UDP-N-acetylglucosamine pyrophosphorylase / glucosamine-1-phosphate N-acetyltransferase: glmU (TS85_13875).
4. N-Acetyl-alpha-D-glucosamine 1-phosphate => UDP-N-acetyl-alpha-D-glucosamine. UTP + N-Acetyl-alpha-D-glucosamine 1-phosphate <=> Diphosphate + UDP-N-acetyl-alpha-D-glucosamine (R00416, EC 2.7.7.23). Catalysed by bifunctional UDP-N-acetylglucosamine pyrophosphorylase / glucosamine-1-phosphate N-acetyltransferase: glmU.
5. UDP-N-acetyl-alpha-D-glucosamine => UDP-N-acetyl-3-(1-carboxyvinyl)-D-glucosamine. Phosphoenolpyruvate + UDP-N-acetyl-alpha-D-glucosamine <=> UDP-N-acetyl-3-(1-carboxyvinyl)-D-glucosamine + Orthophosphate (R00660, EC 2.5.1.7). Catalysed by UDP-N-acetylglucosamine 1-carboxyvinyltransferase: TS85_22580.
6. UDP-N-acetyl-3-(1-carboxyvinyl)-D-glucosamine => UDP-N-acetylmuramate. UDP-N-acetylmuramate + NAD+ <=> UDP-N-acetyl-3-(1-carboxyvinyl)-D-glucosamine + NADH + H+ (R03191, EC 1.3.1.98). Catalysed by UDP-N-acetylmuramate dehydrogenase: TS85_10020. Alternatively: UDP-N-acetylmuramate + NADP+ <=> UDP-N-acetyl-3-(1-carboxyvinyl)-D-glucosamine + NADPH + H+ (R03192, EC 1.3.1.98). Catalysed by UDP-N-acetylmuramate dehydrogenase: TS85_10020.

## GDP-D-Rha4N biosynthesis, Fru-6P => GDP-D-Rha4N (module M01006, complete in this genome)
1. D-Fructose 6-phosphate <=> D-Mannose 6-phosphate. D-Mannose 6-phosphate <=> D-Fructose 6-phosphate (R00772, EC 5.3.1.8). Catalysed by mannose-6-phosphate isomerase: TS85_00605.
2. D-Mannose 6-phosphate <=> D-Mannose 1-phosphate (R01818, EC 5.4.2.8). Catalysed by phosphomannomutase: TS85_21880.
3. D-Mannose 1-phosphate <=> GDP-mannose. GTP + D-Mannose 1-phosphate <=> Diphosphate + GDP-mannose (R00885, EC 2.7.7.13). Catalysed by mannose-1-phosphate guanylyltransferase: TS85_21380.
4. GDP-mannose => GDP-4-dehydro-6-deoxy-D-mannose. GDP-mannose <=> GDP-4-dehydro-6-deoxy-D-mannose + H2O (R00888, EC 4.2.1.47). Catalysed by GDPmannose 4,6-dehydratase: TS85_22535.
5. GDP-4-dehydro-6-deoxy-D-mannose => GDP-4-amino-4,6-dideoxy-alpha-D-mannose. GDP-4-amino-4,6-dideoxy-alpha-D-mannose + 2-Oxoglutarate <=> GDP-4-dehydro-6-deoxy-D-mannose + L-Glutamate (R10460, EC 2.6.1.102). Catalysed by perosamine synthetase: TS85_14405.

## UDP-GlcA/GalA biosynthesis, UDP-Glc => UDP-GlcA => UDP-GalA (module M00999, complete in this genome)
1. UDP-glucose => UDP-glucuronate. UDP-glucose + H2O + 2 NAD+ <=> UDP-glucuronate + 2 NADH + 2 H+ (R00286, EC 1.1.1.22). Catalysed by UDPglucose 6-dehydrogenase: TS85_13695.
2. UDP-glucuronate <=> UDP-D-galacturonate (R01385, EC 5.1.3.6). Catalysed by UDP-glucuronate 4-epimerase: TS85_13600, TS85_21970.

## UDP-MurNAc biosynthesis, anhMurNAc => UDP-MurNAc (module M00996, partly present)
1. 1,6-Anhydro-N-acetyl-beta-muramate => N-Acetylmuramic acid 6-phosphate. ATP + 1,6-Anhydro-N-acetyl-beta-muramate + H2O <=> ADP + N-Acetylmuramic acid 6-phosphate (R12755, EC 2.7.1.170). Catalysed by anhydro-N-acetylmuramic acid kinase: TS85_03710.
2. N-Acetylmuramic acid 6-phosphate => N-Acetylmuramate. Reaction R11785. No gene is listed for this step.
3. N-Acetylmuramate => N-Acetylmuramic acid alpha-1-phosphate. N-Acetylmuramate + ATP <=> N-Acetylmuramic acid alpha-1-phosphate + ADP (R11024, EC 2.7.1.221). Catalysed by N-acetylmuramate 1-kinase: TS85_06400.
4. N-Acetylmuramic acid alpha-1-phosphate => UDP-N-acetylmuramate. N-Acetylmuramic acid alpha-1-phosphate + UTP <=> UDP-N-acetylmuramate + Diphosphate (R11025, EC 2.7.7.99). Catalysed by N-acetyl-alpha-D-muramate 1-phosphate uridylyltransferase: TS85_06405.

## UDP-Glc biosynthesis, Glc => UDP-Glc (module M00549, partly present)
1. alpha-D-Glucose => alpha-D-Glucose 6-phosphate. ATP + alpha-D-Glucose <=> ADP + alpha-D-Glucose 6-phosphate (R01786, EC 2.7.1.2). Catalysed by glucokinase: TS85_02735, TS85_05945.
2. alpha-D-Glucose 6-phosphate <=> D-Glucose 1-phosphate. Reaction R00959. No gene is listed for this step.
3. D-Glucose 1-phosphate <=> UDP-glucose. UTP + D-Glucose 1-phosphate <=> Diphosphate + UDP-glucose (R00289, EC 2.7.7.9). Catalysed by UTP--glucose-1-phosphate uridylyltransferase: TS85_13610.

## Further reactions
UDP-glucose <=> UDP-alpha-D-galactose (R00291, EC 5.1.3.2). Catalysed by UDP-glucose 4-epimerase: TS85_21725.
UDP-N-acetyl-alpha-D-glucosamine <=> UDP-N-acetyl-D-mannosamine (R00420, EC 5.1.3.14). Catalysed by UDP-N-acetylglucosamine 2-epimerase (non-hydrolysing): TS85_13615.
N-Acetyl-D-glucosamine 6-phosphate => D-Glucosamine 6-phosphate. N-Acetyl-D-glucosamine 6-phosphate + H2O <=> D-Glucosamine 6-phosphate + Acetate (R02059, EC 3.5.1.25). Catalysed by N-acetylglucosamine-6-phosphate deacetylase: TS85_03720, TS85_12565.
N-Acetyl-D-glucosamine => N-Acetyl-alpha-D-glucosamine 1-phosphate. N-Acetyl-D-glucosamine + ATP <=> N-Acetyl-alpha-D-glucosamine 1-phosphate + ADP (R08968, EC 2.7.1.162, 2.7.1.-). Catalysed by N-acetylmuramate 1-kinase: TS85_06400.
D-Glucosamine => D-Glucosamine 6-phosphate. ATP + D-Glucosamine <=> ADP + D-Glucosamine 6-phosphate (R01961, EC 2.7.1.8). Catalysed by glucosamine kinase: TS85_03730, TS85_12585.
Chitobiose => N-Acetyl-D-glucosamine. Chitobiose + H2O <=> 2 N-Acetyl-D-glucosamine (R00022, EC 3.2.1.52). Catalysed by beta-N-acetylhexosaminidase: TS85_09955, TS85_10335.
N-Acetylmuramic acid 6-phosphate <=> N-Acetyl-D-glucosamine 6-phosphate. (R)-Lactate + N-Acetyl-D-glucosamine 6-phosphate <=> N-Acetylmuramic acid 6-phosphate + H2O (R08555, EC 4.2.1.126). Catalysed by N-acetylmuramic acid 6-phosphate etherase: TS85_03695, TS85_12555.
alpha-D-Glucose 6-phosphate <=> beta-D-Fructose 6-phosphate (R02740, EC 5.3.1.9). Catalysed by glucose-6-phosphate isomerase: TS85_01980.
alpha-D-Glucose 6-phosphate <=> D-Fructose 6-phosphate (R13199, EC 5.3.1.9). Catalysed by glucose-6-phosphate isomerase: TS85_01980.
D-Glucose 1-phosphate <=> CDP-glucose. CTP + D-Glucose 1-phosphate <=> Diphosphate + CDP-glucose (R00956, EC 2.7.7.33). Catalysed by glucose-1-phosphate cytidylyltransferase: TS85_04860, TS85_23710.
D-Glucose 1-phosphate => dTDP-glucose. dTTP + D-Glucose 1-phosphate <=> Diphosphate + dTDP-glucose (R02328, EC 2.7.7.24). Catalysed by glucose-1-phosphate thymidylyltransferase: TS85_22035, TS85_23765.
1,4-beta-D-Xylan => D-Xylose. D-Xylose + 1,4-beta-D-Xylan <=> 1,4-beta-D-Xylan + H2O (R01433, EC 3.2.1.37). Catalysed by xylan 1,4-beta-xylosidase: TS85_10260, TS85_11255, TS85_12355, TS85_22425.
Arabinan => L-Arabinose. Arabinan + H2O <=> Arabinan + L-Arabinose (R01762, EC 3.2.1.55). Catalysed by alpha-L-arabinofuranosidase: TS85_13055; non-reducing end alpha-L-arabinofuranosidase: TS85_12035.
D-Mannose => D-Mannose 6-phosphate. Protein N(pi)-phospho-L-histidine + D-Mannose <=> Protein histidine + D-Mannose 6-phosphate (R02630, EC 2.7.1.191). Catalysed by mannose PTS system EIIA component: TS85_06200.
GDP-mannose => GDP-D-mannuronate. GDP-mannose + H2O + 2 NAD+ <=> GDP-D-mannuronate + 2 NADH + 2 H+ (R00880, EC 1.1.1.132). Catalysed by GDP-mannose 6-dehydrogenase: TS85_22025.
D-Fructose => D-Fructose 6-phosphate. ATP + D-Fructose <=> ADP + D-Fructose 6-phosphate (R00760, EC 2.7.1.4). Catalysed by fructokinase: TS85_01045, TS85_12990.

## Compounds on the reference map, across all species
UDP-glucose; D-Glucose; UDP-N-acetyl-alpha-D-glucosamine; UDP-alpha-D-galactose; D-Fructose 6-phosphate; D-Fructose; GDP-mannose; D-Glucose 1-phosphate; CMP-N-acetylneuraminate; N-Acetyl-D-glucosamine; D-Mannose; UDP-glucuronate; D-Xylose; UDP-D-xylose; D-Glucuronate; UDP-N-acetyl-D-galactosamine; D-Arabinose; L-Arabinose; alpha-D-Glucose; N-Acetylneuraminate; D-Mannose 6-phosphate; GDP-L-fucose; D-Glucosamine; D-Galacturonate; D-Glucosamine 6-phosphate; N-Acetyl-D-glucosamine 6-phosphate; GDP-glucose; alpha-D-Galactose 1-phosphate; Chitin; ADP-glucose; CDP-glucose; UDP-D-galacturonate; D-Mannose 1-phosphate; N-Acetyl-D-mannosamine; alpha-D-Glucose 6-phosphate; Pectin; Chitosan; UDP-L-arabinose; GDP-D-mannuronate; alpha-D-Galactose; Ferricytochrome b5; Ferrocytochrome b5; L-Fucose; UDP-N-acetylmuramate; N-Acetyl-D-galactosamine; UDP-N-acetyl-D-mannosamine; CDP-4-dehydro-6-deoxy-D-glucose; GDP-4-dehydro-6-deoxy-D-mannose; UDP-apiose; Chitobiose; CDP-abequose; UDP-L-rhamnose; GDP-L-galactose; 1,4-beta-D-Xylan; Arabinan; N-Acetylmuramate; GDP-6-deoxy-D-talose; L-Fucose 1-phosphate; GDP-6-deoxy-D-mannose; N-Glycoloyl-neuraminate; CDP-3,6-dideoxy-D-glucose; CDP-3,6-dideoxy-D-mannose; CMP-N-glycoloylneuraminate; UDP-alpha-D-galactofuranose; beta-L-Arabinose 1-phosphate; 1-Phospho-alpha-D-galacturonate; UDP-4-dehydro-6-deoxy-D-glucose; N-Acetyl-D-mannosamine 6-phosphate; CDP-4-dehydro-3,6-dideoxy-D-glucose; N-Acetyl-alpha-D-glucosamine 1-phosphate; UDP-N-acetyl-2-amino-2-deoxy-D-glucuronate; UDP-2-acetamido-4-dehydro-2,6-dideoxyglucose; UDP-2-acetamido-4-amino-2,4,6-trideoxy-alpha-D-glucose; UDP-N-acetyl-3-(1-carboxyvinyl)-D-glucosamine; D-Glucuronate 1-phosphate; D-Glucosaminide; alpha-D-Glucosamine 1-phosphate; UDP-N-acetyl-D-mannosaminouronate; N-Acetylneuraminate 9-phosphate; D-Galactosamine 6-phosphate; UDP-6-sulfoquinovose; UDP-N-acetyl-D-galactosaminuronic acid; GDP-L-gulose; UDP-L-Ara4N; UDP-L-Ara4FN; UDP-L-Ara4O; Undecaprenyl phosphate alpha-L-Ara4FN; Undecaprenyl phosphate alpha-L-Ara4N; alpha-D-Arabinopyranose 1-phosphate; N-Acetylmuramic acid 6-phosphate; GDP-D-arabinopyranose; CDP-4-dehydro-3,6-dideoxy-D-glucose epimer; CDP-ascarylose; UDP-4-keto-rhamnose; N-Acetyl-alpha-D-galactosamine 1-phosphate; UDP-L-arabinofuranose; UDP-2,3-diacetamido-2,3-dideoxy-alpha-D-glucuronate; UDP-2,3-diacetamido-2,3-dideoxy-alpha-D-mannuronate; 1,6-Anhydro-N-acetyl-beta-muramate; UDP-2-acetamido-2,6-dideoxy-beta-L-arabino-hexos-4-ulose; UDP-4-amino-4,6-dideoxy-N-acetyl-beta-L-altrosamine; UDP-2,4-bis(acetamido)-2,4,6-trideoxy-beta-L-altropyranose; 2,4-Bis(acetamido)-2,4,6-trideoxy-beta-L-altropyranose; Pseudaminic acid; CMP-pseudaminic acid; UDP-N,N'-diacetylbacillosamine; UDP-2-acetamido-3-amino-2,3-dideoxy-alpha-D-glucuronate; UDP-2-acetamido-2-deoxy-alpha-D-ribo-hex-3-uluronate; N,N'-Diacetyllegionaminate; CMP-N,N'-diacetyllegionaminate; 2,4-Diacetamido-2,4,6-trideoxy-D-mannopyranose; GDP-4-amino-4,6-dideoxy-alpha-D-mannose; GDP-4-acetamido-4,6-dideoxy-alpha-D-mannose; 3-Deoxy-D-glycero-D-galacto-non-2-ulopyranosonate; N-Acetylmuramic acid alpha-1-phosphate; 3-Deoxy-D-glycero-D-galacto-non-2-ulopyranosonate 9-phosphate; CMP-3-deoxy-D-glycero-D-galacto-non-2-ulopyranosonate; alpha-D-Galactosamine 1-phosphate; UDP-N-acetyl-alpha-D-xylosamine

## Modules complete in this genome
UDP-GlcNAc biosynthesis, prokaryotes, Fru-6P => UDP-GlcNAc (M00909)
UDP-MurNAc biosynthesis, Fru-6P => UDP-MurNAc (M00995)
UDP-GlcA/GalA biosynthesis, UDP-Glc => UDP-GlcA => UDP-GalA (M00999)
GDP-D-Rha4N biosynthesis, Fru-6P => GDP-D-Rha4N (M01006)
GDP-Man biosynthesis, Fru-6P => GDP-Man (M01000)

## Related pathways
Glycolysis / Gluconeogenesis; Pentose and glucuronate interconversions; Fructose and mannose metabolism; Galactose metabolism; Ascorbate and aldarate metabolism; Starch and sucrose metabolism; Polyketide sugar unit biosynthesis; Acarbose and validamycin biosynthesis; Lipopolysaccharide biosynthesis; Peptidoglycan biosynthesis
